MapMan bin: Protein biosynthesis > translation elongation > eEF1 aminoacyl-tRNA binding factor activity
Species: Ceratophyllum demersum
Database: MapMan bin assignment (PLAZA 5.0)
Identifier: 17.5.1
Parent bin: Protein biosynthesis > translation elongation
Child terms with annotated genes: Protein biosynthesis > translation elongation > eEF1 aminoacyl-tRNA binding factor activity > aminoacyl-tRNA binding factor (eEF1A) (5); Protein biosynthesis > translation elongation > eEF1 aminoacyl-tRNA binding factor activity > eEF1B eEF1A-GDP-recycling complex (4)

Protein biosynthesis > translation elongation > eEF1 aminoacyl-tRNA binding factor activity > aminoacyl-tRNA binding factor (eEF1A) (5):
CDE07G1615, CDE09G1265, CDE09G1318, CDE09G0519, CDE02G2407

Protein biosynthesis > translation elongation > eEF1 aminoacyl-tRNA binding factor activity > eEF1B eEF1A-GDP-recycling complex (4):
- CDE04G0286
- CDE04G0433
- CDE05G1076
- CDE05G3338
